Glycerol degradation via glycerol kinase pathway in Peptostreptococcus russellii

Class: Polyol metabolism. Proteins placed by automatic annotation (unreviewed entries).

Sub-pathway: sn-glycerol 3-phosphate from glycerol
Step 1 of 1: glycerol kinase (EC 2.7.1.30). Genes: glpK (SAMN05216454_101170, A0A1H8ELL8), glpK (UF10_03900, A0A2P7Q1D5)
  glycerol + ATP = sn-glycerol 3-phosphate + ADP + H(+) [RHEA:21644]
